One subsystem of EMBL GEMs Aeromonas schubertii WL1483, a genome-scale metabolic model of Aeromonas schubertii WL1483: 4 reactions and 4 genes.
The model file names no subsystems; reactions are grouped by the subsystem or pathway that their identifiers have in BiGG, VMH, KEGG or MetaCyc, so a group may be only a fragment of its pathway.

reaction | equation | compartment | EC | gene rule | PMID
FMNH2 dependent monooxygenase | Reduced FMN + O2 + Taurine -> Aminoacetaldehyde + FMN + H+ + H2O + Sulfite | cytosol | - | - | -
Aminoacetaldehyde oxidation | Aminoacetaldehyde + H2O + NAD+ -> Glycine + 2 H+ + NADH | cytosol | - | WP_060584428.1 or WP_060588271.1 | -
Sulfite reductase (NADPH2) | 5 H+ + 3 NADPH + Sulfite -> 3 H2O + Hydrogen sulfide + 3 NADP+ | cytosol | 1.8.1.2 | WP_060584010.1 and WP_060584015.1 | -
Metanesulfonate reductase  NADPH2 | 3 H2O + 3 NADP+ + Methanethiol <-> 4 H+ + Methanesulfonate + 3 NADPH | cytosol | 1.8.2.2 | - | -

Genes: WP_060584428.1, WP_060588271.1, WP_060584010.1, WP_060584015.1

Subsystem: Sulfur metabolism